A KEGG organism pathway
Organism: Paracoccus ferrooxidans (Prokaryotes > Bacteria > Alphaproteobacteria > Paracoccus)
Derived from the reference map by orthology, which does not show that the pathway is active here.

## Genes
* dnaK (E3U26_05940): molecular chaperone DnaK [K04043]
* groL (E3U26_02225): chaperonin GroEL [K04077; EC 5.6.1.7]
* groL (E3U26_02630): chaperonin GroEL [K04077; EC 5.6.1.7]
* E3U26_02910: gamma-glutamylcyclotransferase [K07232; EC 4.3.2.7]
* E3U26_04405: gamma-glutamylcyclotransferase [K07232; EC 4.3.2.7]

The pathway described above: Integrated stress response (ISR) signaling pathway - Paracoccus ferrooxidans
KEGG pathway pfeo04156
Class: Cellular Processes > Cell growth and death
